MapMan bin: Enzyme classification > EC_2 transferases > EC_2.1 transferase transferring one-carbon group
Species: Setaria italica
Database: MapMan bin assignment (PLAZA 5.0)
Identifier: 50.2.1
Parent bin: Enzyme classification > EC_2 transferases

Genes assigned to this bin (65):
- Seita.1G045400
- Seita.1G045600
- Seita.1G146000
- Seita.1G255300
- Seita.1G298300
- Seita.1G302100
- Seita.2G083600
- Seita.2G084700
- Seita.2G116600
- Seita.2G158300
- Seita.2G185800
- Seita.3G004100
- Seita.3G115900
- Seita.3G178900
- Seita.3G179100
- Seita.3G179200
- Seita.3G245700
- Seita.3G259400
- Seita.3G286400
- Seita.4G106900
- Seita.4G107000
- Seita.4G107100
- Seita.4G107200
- Seita.4G137100
- Seita.4G137400
- Seita.4G137500
- Seita.4G137600
- Seita.4G142600
- Seita.5G128500
- Seita.5G285400
- Seita.5G321200
- Seita.5G331100
- Seita.5G437600
- Seita.6G088200
- Seita.6G137800
- Seita.6G148100
- Seita.6G174800
- Seita.7G022900
- Seita.7G073700
- Seita.7G202500
- Seita.8G093000
- Seita.8G093100
- Seita.8G093200
- Seita.8G105700
- Seita.8G105800
- Seita.8G108400
- Seita.8G110100
- Seita.8G110200
- Seita.8G126500
- Seita.8G139700
- Seita.8G142500
- Seita.8G191700
- Seita.8G203300
- Seita.8G210100
- Seita.9G082100
- Seita.9G192400
- Seita.9G264100
- Seita.9G264200
- Seita.9G372700
- Seita.9G372800
- Seita.9G372900
- Seita.9G374200
- Seita.9G382900
- Seita.J022500
- Seita.J026500
